Biosynthesis of various plant secondary metabolites - Trueperella bialowiezensis
KEGG pathway tbw00999
Organism: Trueperella bialowiezensis (Prokaryotes > Bacteria > Actinomycetota > Trueperella)
The steps and any description are KEGG's general ones. This genome's genes are matched to them by orthology.
Class: Metabolism > Biosynthesis of other secondary metabolites

## Reactions
* L-Methionine => S-Adenosyl-L-methionine. Orthophosphate + Diphosphate + S-Adenosyl-L-methionine <=> ATP + L-Methionine + H2O (R00177, EC 2.5.1.6). Catalysed by S-adenosylmethionine synthetase: metK_1 (NCTC13354_00121), metK_2 (NCTC13354_01586).
* cis-beta-D-Glucosyl-2-hydroxycinnamate => cis-2-Hydroxycinnamate. cis-beta-D-Glucosyl-2-hydroxycinnamate + H2O <=> cis-2-Hydroxycinnamate + D-Glucose (R04998, EC 3.2.1.21). Catalysed by beta-glucosidase: bglB (NCTC13354_01021), bglX (NCTC13354_01809).
